Organism: Geobacter pickeringii. Proteins placed by automatic annotation (unreviewed entries).

Sub-pathway: protein N(6)-(lipoyl)lysine from octanoyl-[acyl-carrier-protein]
Step 1 of 2: lipoyl(octanoyl) transferase (EC 2.3.1.181). Genes: lipB (GPICK_11470, A0A0B5BAV9)
  octanoyl-[ACP] + L-lysyl-[protein] = N(6)-octanoyl-L-lysyl-[protein] + holo-[ACP] + H(+) [RHEA:17665]
Step 2 of 2: lipoyl synthase (EC 2.8.1.8). Genes: lipA (GPICK_14375, A0A0B5BD36)
  [[Fe-S] cluster scaffold protein carrying a second [4Fe-4S](2+) cluster] + N(6)-octanoyl-L-lysyl-[protein] + 2 oxidized [2Fe-2S]-[ferredoxin] + 2 S-adenosyl-L-methionine + 4 H(+) = [[Fe-S] cluster scaffold protein] + N(6)-[(R)-dihydrolipoyl]-L-lysyl-[protein] + 4 Fe(3+) + 2 hydrogen sulfide + 2 5'-deoxyadenosine + 2 L-methionine + 2 reduced [2Fe-2S]-[ferredoxin] [RHEA:16585]

Pathway: protein lipoylation via endogenous pathway (protein modification) in Geobacter pickeringii.
